# Protein homeostasis > ubiquitin-proteasome system > ubiquitin-fold protein conjugation > ubiquitin conjugation (ubiquitylation) > ubiquitin-fold protein (UBQ)

Organism: Durio zibethinus
Source: MapMan bin assignment (PLAZA 5.0)

Genes assigned to this bin (10):
Duzib093G0663 Duzib093G1795 Duzib106G1814 Duzib106G1952 Duzib128G1365 Duzib128G1440 Duzib128G1805 Duzib160G0557 Duzib192G0230 Duzib235G0147

Identifier: 19.2.2.1.1
Parent bin: Protein homeostasis > ubiquitin-proteasome system > ubiquitin-fold protein conjugation > ubiquitin conjugation (ubiquitylation)
